Dual specificity mitogen-activated protein kinase kinase 3 (Dual specificity mitogen-activated protein kinase kinase 7, Map2k7, UniProt Q4KSH7)

Organism: Rattus norvegicus
EC: 2.7.12.2

Function:
Dual specificity protein kinase which acts as an essential component of the MAP kinase signal transduction pathway. Essential component of the stress-activated protein kinase/c-Jun N-terminal kinase (SAP/JNK) signaling pathway. With MAP2K4/MKK4, is the one of the only known kinase to directly activate the stress-activated protein kinase/c-Jun N-terminal kinases MAPK8/JNK1, MAPK9/JNK2 and MAPK10/JNK3. MAP2K4/MKK4 and MAP2K7/MKK7 both activate the JNKs by phosphorylation, but they differ in their preference for the phosphorylation site in the Thr-Pro-Tyr motif. MAP2K4/MKK4 shows preference for phosphorylation of the Tyr residue and MAP2K7/MKK7 for the Thr residue. The monophosphorylation of JNKs on the Thr residue is sufficient to increase JNK activity indicating that MAP2K7/MKK7 is important to trigger JNK activity, while the additional phosphorylation of the Tyr residue by MAP2K4/MKK4 ensures optimal JNK activation. Has a specific role in JNK signal transduction pathway activated by proinflammatory cytokines. The MKK/JNK signaling pathway is also involved in mitochondrial death signaling pathway, including the release cytochrome c, leading to apoptosis.

Reactions it takes part in:
Ras-related C3 botulinum toxin substrate 1 => Dual specificity mitogen-activated protein kinase kinase 4 + Dual specificity mitogen-activated protein kinase kinase 7 + Dual specificity mitogen-activated protein kinase kinase 3 + Dual specificity mitogen-activated protein kinase kinase 6
Dual specificity mitogen-activated protein kinase kinase 3 + Dual specificity mitogen-activated protein kinase kinase 6 => Mitogen-activated protein kinase 14

Regulation:
Mitogen-activated protein kinase kinase kinase 2 activates (+) [Dual specificity mitogen-activated protein kinase kinase 3:Phosphate]
[Dual specificity mitogen-activated protein kinase kinase 3:Phosphate] activates (+) [Mitogen-activated protein kinase 14:Phosphate]